Bacterial secretion system - Porphyromonas endodontalis
KEGG pathway pend03070
Organism: Porphyromonas endodontalis (Prokaryotes > Bacteria > Bacteroidota > Porphyromonas)
Genes are placed on KEGG's reference pathway by orthology. The organism may not use every step.
Class: Environmental Information Processing > Membrane transport

## Genes
- LA319_01600: TolC family protein [K12340]
- secDF (LA319_01705): protein translocase subunit SecDF [K12257]
- secE (LA319_03400): preprotein translocase subunit SecE [K03073]
- secG (LA319_04670): preprotein translocase subunit SecG [K03075]
- secY (LA319_02575): preprotein translocase subunit SecY [K03076]
- yajC (LA319_03585): preprotein translocase subunit YajC [K03210]
- yidC (LA319_06245): membrane protein insertase YidC [K03217]
- secA (LA319_07470): preprotein translocase subunit SecA [K03070; EC 7.4.2.8]
- ftsY (LA319_03315): signal recognition particle-docking protein FtsY [K03110]
- ffh (LA319_04915): signal recognition particle protein [K03106; EC 3.6.5.4]
